Pathway: Pyrimidine metabolism - Pseudomonas salmasensis
KEGG pathway psam00240
Organism: Pseudomonas salmasensis (Prokaryotes > Bacteria > other Gammaproteobacteria > Pseudomonas)
The steps and any description are KEGG's general ones. This genome's genes are matched to them by orthology.
Only part of this genome's gene assignments is listed here.
Class: Metabolism > Nucleotide metabolism

Pyrimidine degradation, uracil => beta-alanine, thymine => 3-aminoisobutanoate (module M00046, complete in this genome):
1. Uracil <=> 5,6-Dihydrouracil. 5,6-Dihydrouracil + NAD+ <=> Uracil + NADH + H+ (R00977, EC 1.3.1.1). Catalysed by dihydropyrimidine dehydrogenase (NAD+) subunit PreT: HU731_005010; dihydropyrimidine dehydrogenase (NAD+) subunit PreA: preA (HU731_005015).
2. 5,6-Dihydrouracil <=> 3-Ureidopropionate. 5,6-Dihydrouracil + H2O <=> 3-Ureidopropionate (R02269, EC 3.5.2.2). Catalysed by dihydropyrimidinase: hydA (HU731_005005).
3. 3-Ureidopropionate => beta-Alanine. 3-Ureidopropionate + H2O <=> beta-Alanine + CO2 + Ammonia (R00905, EC 3.5.1.6). Catalysed by beta-ureidopropionase / N-carbamoyl-L-amino-acid hydrolase: HU731_004995, HU731_005250, HU731_023260.
4. New starting compound: Thymine <=> (R)-5,6-Dihydrothymine. (R)-5,6-Dihydrothymine + NAD+ <=> Thymine + NADH + H+ (R11026, EC 1.3.1.1). Catalysed by dihydropyrimidine dehydrogenase (NAD+) subunit PreT: HU731_005010; dihydropyrimidine dehydrogenase (NAD+) subunit PreA: preA.
5. (R)-5,6-Dihydrothymine <=> (R)-3-Ureidoisobutyrate. (R)-5,6-Dihydrothymine + H2O <=> (R)-3-Ureidoisobutyrate (R03055, EC 3.5.2.2). Catalysed by dihydropyrimidinase: hydA.
6. (R)-3-Ureidoisobutyrate => (R)-3-Amino-2-methylpropanoate. (R)-3-Ureidoisobutyrate + H2O <=> (R)-3-Amino-2-methylpropanoate + CO2 + Ammonia (R04666, EC 3.5.1.6). Catalysed by beta-ureidopropionase / N-carbamoyl-L-amino-acid hydrolase: HU731_004995, HU731_005250, HU731_023260.

Pyrimidine deoxyribonucleotide biosynthesis, UDP => dTTP (module M00938, complete in this genome):
1. UDP => dUDP. dUDP + Thioredoxin disulfide + H2O <=> Thioredoxin + UDP (R02018, EC 1.17.4.1). Catalysed by ribonucleoside-diphosphate reductase alpha chain: HU731_008735; ribonucleoside-diphosphate reductase beta chain: HU731_002795, HU731_009015.
2. dUDP <=> dUTP. ATP + dUDP <=> ADP + dUTP (R02331, EC 2.7.4.6). Catalysed by nucleoside-diphosphate kinase: ndk (HU731_010550).
3. dUTP => dUMP. dUTP + H2O <=> dUMP + Diphosphate (R02100, EC 3.6.1.23). Catalysed by dUTP diphosphatase: dut (HU731_015210).
4. dUMP => dTMP. dUMP + 5,10-Methylenetetrahydrofolate <=> Dihydrofolate + dTMP (R02101, EC 2.1.1.45). Catalysed by thymidylate synthase: HU731_014405.
5. dTMP => dTDP. ATP + dTMP <=> ADP + dTDP (R02094, EC 2.7.4.9). Catalysed by dTMP kinase: tmk (HU731_008610).
6. dTDP <=> dTTP. ATP + dTDP <=> ADP + dTTP (R02093, EC 2.7.4.6). Catalysed by nucleoside-diphosphate kinase: ndk.

Pyrimidine ribonucleotide biosynthesis, UMP => UDP/UTP,CDP/CTP (module M00052, complete in this genome):
1. UMP <=> UDP. ATP + UMP <=> ADP + UDP (R00158, EC 2.7.4.22). Catalysed by uridylate kinase: pyrH (HU731_022330).
2. UDP <=> UTP. ATP + UDP <=> ADP + UTP (R00156, EC 2.7.4.6). Catalysed by nucleoside-diphosphate kinase: ndk.
3. UTP => CTP. ATP + UTP + Ammonia <=> ADP + Orthophosphate + CTP (R00571, EC 6.3.4.2). Catalysed by CTP synthase: HU731_022410. Alternatively: ATP + UTP + L-Glutamine + H2O <=> ADP + Orthophosphate + CTP + L-Glutamate (R00573, EC 6.3.4.2). Catalysed by CTP synthase: HU731_022410.
4. CTP <=> CDP. ATP + CDP <=> ADP + CTP (R00570, EC 2.7.4.6). Catalysed by nucleoside-diphosphate kinase: ndk.

Deoxyribonucleotide biosynthesis, ADP/GDP/CDP/UDP => dATP/dGTP/dCTP/dUTP (module M00053, complete in this genome):
1. ADP => dADP. dADP + Thioredoxin disulfide + H2O <=> Thioredoxin + ADP (R02017, EC 1.17.4.1). Catalysed by ribonucleoside-diphosphate reductase alpha chain: HU731_008735; ribonucleoside-diphosphate reductase beta chain: HU731_002795, HU731_009015.
2. dADP => dATP. ATP + dADP <=> ADP + dATP (R01137, EC 2.7.4.6). Catalysed by nucleoside-diphosphate kinase: ndk.
3. New starting compound: GDP => dGDP. dGDP + Thioredoxin disulfide + H2O <=> GDP + Thioredoxin (R02019, EC 1.17.4.1). Catalysed by ribonucleoside-diphosphate reductase alpha chain: HU731_008735; ribonucleoside-diphosphate reductase beta chain: HU731_002795, HU731_009015.
4. dGDP => dGTP. ATP + dGDP <=> ADP + dGTP (R01857, EC 2.7.4.6). Catalysed by nucleoside-diphosphate kinase: ndk.
5. New starting compound: CDP => dCDP. dCDP + Thioredoxin disulfide + H2O <=> Thioredoxin + CDP (R02024, EC 1.17.4.1). Catalysed by ribonucleoside-diphosphate reductase alpha chain: HU731_008735; ribonucleoside-diphosphate reductase beta chain: HU731_002795, HU731_009015.
6. dCDP <=> dCTP. ATP + dCDP <=> ADP + dCTP (R02326, EC 2.7.4.6). Catalysed by nucleoside-diphosphate kinase: ndk.
7. New starting compound: UDP => dUDP. Reaction R02018 (HU731_008735, HU731_002795, HU731_009015), as in step 1 of module M00938.
8. dUDP <=> dUTP. Reaction R02331 (ndk), as in step 2 of module M00938.

De novo pyrimidine biosynthesis, glutamine (+ PRPP) => UMP (module M00051, partly present):
1. L-Glutamine => Carbamoyl phosphate. 2 ATP + L-Glutamine + HCO3- + H2O <=> 2 ADP + Orthophosphate + L-Glutamate + Carbamoyl phosphate (R00575, EC 6.3.5.5). Catalysed by carbamoyl-phosphate synthase large subunit: carB (HU731_011515); carbamoyl-phosphate synthase small subunit: carA (HU731_011520).
2. Carbamoyl phosphate => N-Carbamoyl-L-aspartate. Carbamoyl phosphate + L-Aspartate <=> Orthophosphate + N-Carbamoyl-L-aspartate (R01397, EC 2.1.3.2). Catalysed by aspartate carbamoyltransferase catalytic subunit: HU731_013920.
3. N-Carbamoyl-L-aspartate <=> (S)-Dihydroorotate. (S)-Dihydroorotate + H2O <=> N-Carbamoyl-L-aspartate (R01993, EC 3.5.2.3). Catalysed by dihydroorotase: HU731_013925, HU731_015890, pyrC (HU731_021805).
4. (S)-Dihydroorotate <=> Orotate. (S)-Dihydroorotate + Quinone <=> Orotate + Hydroquinone (R01868, EC 1.3.5.2). Catalysed by dihydroorotate dehydrogenase: HU731_008075.
5. Orotate + 5-Phospho-alpha-D-ribose 1-diphosphate <=> Orotidine 5'-phosphate. Orotidine 5'-phosphate + Diphosphate <=> Orotate + 5-Phospho-alpha-D-ribose 1-diphosphate (R01870, EC 2.4.2.10). Catalysed by orotate phosphoribosyltransferase: pyrE (HU731_015225).
6. Orotidine 5'-phosphate => UMP. Orotidine 5'-phosphate <=> UMP + CO2 (R00965, EC 4.1.1.23). Catalysed by orotidine-5'-phosphate decarboxylase: pyrF (HU731_025110).

Further reactions:
- Uracil => UMP. UMP + Diphosphate <=> Uracil + 5-Phospho-alpha-D-ribose 1-diphosphate (R00966, EC 2.4.2.9). Catalysed by uracil phosphoribosyltransferase: upp (HU731_020595); pyrimidine operon attenuation protein / uracil phosphoribosyltransferase: pyrR (HU731_013915).
- UMP => Uridine. UMP + H2O <=> Uridine + Orthophosphate (R00963, EC 3.1.3.5). Catalysed by 5'/3'-nucleotidase: surE (HU731_022460).
- UMP => Uracil. UMP + H2O <=> Uracil + D-Ribose 5-phosphate (R12955, EC 3.2.2.10). Catalysed by pyrimidine/purine-5'-nucleotide nucleosidase: ppnN (HU731_024055).
- Uridine <=> Uracil. Uridine + Orthophosphate <=> Uracil + alpha-D-Ribose 1-phosphate (R01876, EC 2.4.2.2). Catalysed by purine/pyrimidine-nucleoside phosphorylase: HU731_007055.
- dUMP => dUDP. ATP + dUMP <=> ADP + dUDP (R02098, EC 2.7.4.9). Catalysed by dTMP kinase: tmk.
- dUMP => Deoxyuridine. dUMP + H2O <=> Deoxyuridine + Orthophosphate (R02102, EC 3.1.3.5). Catalysed by 5'/3'-nucleotidase: surE.
- dTMP => Thymidine. dTMP + H2O <=> Thymidine + Orthophosphate (R01569, EC 3.1.3.5). Catalysed by 5'/3'-nucleotidase: surE.
- dTMP => Thymine. dTMP + H2O <=> Thymine + 2-Deoxy-D-ribose 1-phosphate (R12956, EC 3.2.2.10). Catalysed by pyrimidine/purine-5'-nucleotide nucleosidase: ppnN.
- Thymidine <=> Thymine + 2-Deoxy-D-ribose 1-phosphate. Thymidine + Orthophosphate <=> Thymine + 2-Deoxy-D-ribose 1-phosphate (R01570, EC 2.4.2.2). Catalysed by purine/pyrimidine-nucleoside phosphorylase: HU731_007055.
- dTTP => dTMP. dTTP + H2O <=> dTMP + Diphosphate (R11323, EC 3.6.1.9). Catalysed by nucleoside triphosphate diphosphatase: mazG (HU731_007610).
- UTP => UMP. UTP + H2O <=> UMP + Diphosphate (R00662, EC 3.6.1.9). Catalysed by nucleoside triphosphate diphosphatase: mazG.
- CTP => CMP. CTP + H2O <=> CMP + Diphosphate (R00515, EC 3.6.1.9). Catalysed by nucleoside triphosphate diphosphatase: mazG.
- CMP => Cytosine. CMP + H2O <=> Cytosine + D-Ribose 5-phosphate (R00510, EC 3.2.2.10). Catalysed by pyrimidine/purine-5'-nucleotide nucleosidase: ppnN.
- Cytosine => Uracil. Cytosine + H2O <=> Uracil + Ammonia (R00974, EC 3.5.4.1). Catalysed by cytosine/creatinine deaminase: codA (HU731_025810).
- Cytosine <=> Cytidine. Cytidine + Orthophosphate <=> Cytosine + alpha-D-Ribose 1-phosphate (R02296, EC 2.4.2.2). Catalysed by purine/pyrimidine-nucleoside phosphorylase: HU731_007055.
- CMP => Cytidine. CMP + H2O <=> Cytidine + Orthophosphate (R00511, EC 3.1.3.5). Catalysed by 5'/3'-nucleotidase: surE.
- CMP <=> CDP. ATP + CMP <=> ADP + CDP (R00512, EC 2.7.4.25). Catalysed by CMP/dCMP kinase: cmk (HU731_024195).
- dCMP => Deoxycytidine. dCMP + H2O <=> Deoxycytidine + Orthophosphate (R01664, EC 3.1.3.5). Catalysed by 5'/3'-nucleotidase: surE.
- dCMP <=> dCDP. ATP + dCMP <=> ADP + dCDP (R01665, EC 2.7.4.25). Catalysed by CMP/dCMP kinase: cmk.
- 2'-Deoxy-5-hydroxymethylcytidine-5'-diphosphate => 2'-Deoxy-5-hydroxymethylcytidine-5'-triphosphate. 2'-Deoxy-5-hydroxymethylcytidine-5'-diphosphate + ATP <=> 2'-Deoxy-5-hydroxymethylcytidine-5'-triphosphate + ADP (R00139, EC 2.7.4.6). Catalysed by nucleoside-diphosphate kinase: ndk.
- dCTP => dUTP. dCTP + H2O <=> dUTP + Ammonia (R02325, EC 3.5.4.13). Catalysed by dCTP deaminase: dcd (HU731_022485).
- 5-Methylcytosine => Thymine. 5-Methylcytosine + H2O <=> Thymine + Ammonia (R01411, EC 3.5.4.1). Catalysed by cytosine/creatinine deaminase: codA.
- 3'-UMP => Uridine. 3'-UMP + H2O <=> Uridine + Orthophosphate (R01877, EC 3.1.3.6). Catalysed by 5'/3'-nucleotidase: surE.
- 3'-CMP => Cytidine. 3'-CMP + H2O <=> Cytidine + Orthophosphate (R02370, EC 3.1.3.6). Catalysed by 5'/3'-nucleotidase: surE.

Modules complete in this genome:
- Pyrimidine degradation, uracil => beta-alanine, thymine => 3-aminoisobutanoate (M00046)
- Pyrimidine ribonucleotide biosynthesis, UMP => UDP/UTP,CDP/CTP (M00052)
- Deoxyribonucleotide biosynthesis, ADP/GDP/CDP/UDP => dATP/dGTP/dCTP/dUTP (M00053)
- Pyrimidine deoxyribonucleotide biosynthesis, UDP => dTTP (M00938)
